Regulon: LOC107420060 targets
Species: Ziziphus jujuba
Database: PlantRegMap
Product: trihelix transcription factor GTL2
Method: promoter motif matches that lie in conserved elements or pass the FunTFBS conservation filter

Targets with a functional binding site (FunTFBS) (1):
LOC107405815

Targets with a motif in a conserved element (18):
LOC107406869 LOC107407431 LOC107415459 LOC107416246 LOC107417922 LOC107420213 LOC107420663 LOC107423912 LOC107424951 LOC107425405 LOC107426395 LOC107429765 LOC107429879 LOC107430108 LOC107431554 LOC107433366 LOC107435586 TRNAS-GGA
